Gut microbiome atlas model msp_0961: Pentose phosphate pathway
Organism: unclassified Clostridiales 2 (metagenomic species pangenome msp_0961)
7 reactions.
The model file names no subsystems; reactions are grouped by the subsystem or pathway that their identifiers have in BiGG, VMH, KEGG or MetaCyc, so a group may be only a fragment of its pathway.

1. ATP:D-ribose 5-phosphotransferase, EC 2.7.1.15
   ATP + D-Ribose => ADP + ribose-5-phosphate  (cytosol)

2. ATP:D-ribose-5-phosphate pyrophosphotransferase, EC 2.7.6.1
   ATP + ribose-5-phosphate => AMP + PRPP  (cytosol)

3. D-Ribose-5-phosphate ketol-isomerase, EC 5.3.1.6
   ribose-5-phosphate <=> D-Ribulose5-phosphate  (cytosol)

4. D-Ribulose-5-phosphate 3-epimerase, EC 5.1.3.1
   D-Ribulose5-phosphate <=> D-Xylulose5-phosphate  (cytosol)

5. D-Ribose 1,5-phosphomutase, EC 5.4.2.2, 5.4.2.7
   Ribose 1-phosphate <=> ribose-5-phosphate  (cytosol)

6. Sedoheptulose-7-phosphate:D-glyceraldehyde-3-phosphate, EC 2.2.1.1
   Glyceraldehyde3-phosphate + Sedoheptulose7-phosphate => ribose-5-phosphate + D-Xylulose5-phosphate  (cytosol)

7. Deoxyribokinase, EC 2.7.1.15
   ADP + deoxyribose-5-phosphate <=> ATP + Thyminose  (cytosol)